Organism: Petunia axillaris
Source: MapMan bin assignment (PLAZA 5.0)

Genes assigned to this bin (14):
Peaxi162Scf00001g03114, Peaxi162Scf00011g00741, Peaxi162Scf00065g00041, Peaxi162Scf00166g00328, Peaxi162Scf00166g00335, Peaxi162Scf00201g00415, Peaxi162Scf00201g00425, Peaxi162Scf00262g00012, Peaxi162Scf00362g01040, Peaxi162Scf00365g00913, Peaxi162Scf00365g00937, Peaxi162Scf00407g00039, Peaxi162Scf00450g00875, Peaxi162Scf01524g00007

MapMan bin: Cell wall organisation > cellulose > cellulose-hemicellulose network assembly > regulatory protein (COB)
Identifier: 21.1.2.2
Parent bin: Cell wall organisation > cellulose > cellulose-hemicellulose network assembly
